MapMan bin: Amino acid metabolism > degradation > lysine > bifunctional lysine ketoglutarate reductase and saccharopine dehydrogenase
Species: Cucumis sativus L.
Database: MapMan bin assignment (PLAZA 5.0)
Identifier: 4.2.4.1
Parent bin: Amino acid metabolism > degradation > lysine

Genes assigned to this bin (1):
- CsaV3_1G041440
